Organism: Durio zibethinus
Source: MapMan bin assignment (PLAZA 5.0)

Subgroup 1 (37):
Duzib138G0887, Duzib268G1517, Duzib170G0067, Duzib213G0153, Duzib213G0724, Duzib132G0955, Duzib170G0616, Duzib170G0950, Duzib235G1499, Duzib213G0293, Duzib170G0817, Duzib213G1015, Duzib248G0968, Duzib235G1398, Duzib138G1155, Duzib170G0278, Duzib268G1380, Duzib170G0859, Duzib235G1458, Duzib170G0127, Duzib160G0272, Duzib170G0290, Duzib170G0720, Duzib213G0507, Duzib213G0346,
Duzib128G1384, Duzib235G0819, Duzib160G0231, Duzib235G0247, Duzib213G0731, Duzib235G0460, Duzib235G0672, Duzib213G0454, Duzib248G0776, Duzib235G0674, Duzib213G0062, Duzib213G0795

Subgroup 2 (38):
Duzib041G0182, Duzib041G0361, Duzib041G0728, Duzib052G0031, Duzib084G0117, Duzib084G0603, Duzib084G1088, Duzib084G1231, Duzib093G0670, Duzib093G0782, Duzib093G0962, Duzib093G1179, Duzib093G1807, Duzib093G1932, Duzib093G2081, Duzib116G0044, Duzib116G0106, Duzib116G0117, Duzib116G0346, Duzib116G0483, Duzib116G0534, Duzib116G0598, Duzib116G0921, Duzib128G0722, Duzib132G0772,
Duzib133G0732, Duzib150G0983, Duzib168G0659, Duzib168G1793, Duzib168G1995, Duzib187G0801, Duzib192G0815, Duzib205G0819, Duzib213G0568, Duzib235G0246, Duzib235G0560, Duzib235G1388, Duzib268G0974

MapMan bin: Protein modification > phosphorylation > TKL protein kinase superfamily > G-Lectin protein kinase families
Identifier: 18.4.1.24
Parent bin: Protein modification > phosphorylation > TKL protein kinase superfamily
Child terms with annotated genes: Protein modification > phosphorylation > TKL protein kinase superfamily > G-Lectin protein kinase families > protein kinase (SD-1) (37); Protein modification > phosphorylation > TKL protein kinase superfamily > G-Lectin protein kinase families > protein kinase (SD-2) (38)
